L-threonine biosynthesis in Salibacter halophilus

Class: Amino-acid biosynthesis. Proteins placed by automatic annotation (unreviewed entries).

Sub-pathway: L-threonine from L-aspartate
Step 1 of 5: aspartate kinase (EC 2.7.2.4). Genes: F3059_05695 (A0A6N6M868), F3059_09870 (A0A6N6M8B4)
  L-aspartate + ATP = 4-phospho-L-aspartate + ADP [RHEA:23776]
Step 2 of 5: aspartate-semialdehyde dehydrogenase (EC 1.2.1.11). Genes: asd (F3059_07815, A0A6N6MA18)
  L-aspartate 4-semialdehyde + phosphate + NADP(+) = 4-phospho-L-aspartate + NADPH + H(+) [RHEA:24284]
